docosahexaenoate biosynthesis III (6-desaturase, mammals) in Ectocarpus crouaniorum
Subsystem of 16bestgem Ectocarpus crouaniorum 2c MALE, a genome-scale metabolic model of Ectocarpus crouaniorum. It holds 10 reactions and 30 genes.

- (5Z,8Z,11Z,14Z,17Z)-3-oxodocosapentaenoyl-CoA + NAD(P)H + H+ → (3R,5Z,8Z,11Z,14Z,17Z)-3-hydroxydocosapentaenoyl-CoA + NAD(P)+ in the cytosol. RXN-13443, encoded by (E_crouaniorum_2c_M_contig6_15203_1) or (E_crouaniorum_2c_M_contig1_357_1).
- (3R,5Z,8Z,11Z,14Z,17Z)-3-hydroxydocosapentaenoyl-CoA → (2E,7Z,10Z,13Z,16Z,19Z)-docosahexaenoyl-CoA + H2O in the cytosol. RXN-13444, encoded by (E_crouaniorum_2c_M_contig4_11849_1) or (E_crouaniorum_2c_M_contig13_2476_1) or (E_crouaniorum_2c_M_contig2_5551_1).
- (2E,7Z,10Z,13Z,16Z,19Z)-docosahexaenoyl-CoA + a reduced two electron carrier → (7Z,10Z,13Z,16Z,19Z)-docosapentaenoyl-CoA + an oxidized electron carrier in the cytosol. RXN-13445, encoded by (E_crouaniorum_2c_M_contig1_413_1) or (E_crouaniorum_2c_M_contig34_10300_1).
- (9Z,12Z,15Z,18Z,21Z)-3-oxotetracosapentaenoyl-CoA + NADPH + H+ → (3R,9Z,12Z,15Z,18Z,21Z)-3-hydroxytetracosapentaenoyl-CoA + NADP+ in the cytosol. RXN-16129, encoded by (E_crouaniorum_2c_M_contig6_15203_1) or (E_crouaniorum_2c_M_contig1_357_1).
- (3R,9Z,12Z,15Z,18Z,21Z)-3-hydroxytetracosapentaenoyl-CoA → (2E,9Z,12Z,15Z,18Z,21Z)-tetracosahexaenoyl-CoA + H2O in the cytosol. RXN-16130, encoded by (E_crouaniorum_2c_M_contig13_2476_1) or (E_crouaniorum_2c_M_contig4_11849_1) or (E_crouaniorum_2c_M_contig2_5551_1).
- (2E,9Z,12Z,15Z,18Z,21Z)-tetracosahexaenoyl-CoA + NADPH + H+ → (9Z,12Z,15Z,18Z,21Z)-tetracosapentaenoyl-CoA + NADP+ in the cytosol. RXN-16131, encoded by (E_crouaniorum_2c_M_contig1_413_1) or (E_crouaniorum_2c_M_contig34_10300_1).
- (9Z,12Z,15Z,18Z,21Z)-tetracosapentaenoyl-CoA + dioxygen + 2 a ferrocytochrome b5 + 2 H+ → (6Z,9Z,12Z,15Z,18Z,21Z)-tetracosahexaenoyl-CoA + 2 H2O + 2 a ferricytochrome b5 in the cytosol. RXN-16132, encoded by E_crouaniorum_2c_M_contig44_12838_1.
- (6Z,9Z,12Z,15Z,18Z,21Z)-tetracosahexaenoyl-CoA + dioxygen → (2E,6Z,9Z,12Z,15Z,18Z,21Z)-tetracosaheptaenoyl-CoA + hydrogen peroxide in the cytosol. acyl-CoA oxidase, encoded by (E_crouaniorum_2c_M_contig35_10744_1) or (E_crouaniorum_2c_M_contig37_11161_1) or (E_crouaniorum_2c_M_contig35_10737_1) or (E_crouaniorum_2c_M_contig44_12953_1).
- (2E,6Z,9Z,12Z,15Z,18Z,21Z)-tetracosaheptaenoyl-CoA + H2O → (3S,6Z,9Z,12Z,15Z,18Z,21Z)-3-hydroxytetracosahexaenoyl-CoA in the cytosol. enoyl-CoA hydratase, encoded by (E_crouaniorum_2c_M_contig6_15525_1) or (E_crouaniorum_2c_M_contig18_4223_1) or (E_crouaniorum_2c_M_contig22_6655_1) or (E_crouaniorum_2c_M_contig6_15297_1) or (E_crouaniorum_2c_M_contig2_5133_1) or (E_crouaniorum_2c_M_contig7_16174_1) or (E_crouaniorum_2c_M_contig9_17650_1) or (E_crouaniorum_2c_M_contig9_17395_1) or (E_crouaniorum_2c_M_contig7_16424_1) or (E_crouaniorum_2c_M_contig12_1928_1) or (E_crouaniorum_2c_M_contig54_14810_1) or (E_crouaniorum_2c_M_contig2_5227_1) or (E_crouaniorum_2c_M_contig28_8261_1) or (E_crouaniorum_2c_M_contig3_9127_1) or (E_crouaniorum_2c_M_contig2_5328_1) or (E_crouaniorum_2c_M_contig7_16174_1 and E_crouaniorum_2c_M_contig6_15525_1).
- (6Z,9Z,12Z,15Z,18Z,21Z)-3-oxotetracosahexaenoyl-CoA + CoA → (4Z,7Z,10Z,13Z,16Z,19Z)-docosahexaenoyl-CoA + acetyl-CoA in the cytosol. acetyl-CoA C-acyltransferase, encoded by (E_crouaniorum_2c_M_contig35_10744_1) or (E_crouaniorum_2c_M_contig22_6655_1) or (E_crouaniorum_2c_M_contig25_7518_1) or (E_crouaniorum_2c_M_contig6_15297_1) or (E_crouaniorum_2c_M_contig45_13059_1) or (E_crouaniorum_2c_M_contig37_11113_1).

Genes: E_crouaniorum_2c_M_contig6_15203_1, E_crouaniorum_2c_M_contig1_357_1, E_crouaniorum_2c_M_contig4_11849_1, E_crouaniorum_2c_M_contig13_2476_1, E_crouaniorum_2c_M_contig2_5551_1, E_crouaniorum_2c_M_contig1_413_1, E_crouaniorum_2c_M_contig34_10300_1, E_crouaniorum_2c_M_contig44_12838_1, E_crouaniorum_2c_M_contig35_10744_1, E_crouaniorum_2c_M_contig37_11161_1, E_crouaniorum_2c_M_contig35_10737_1, E_crouaniorum_2c_M_contig44_12953_1, E_crouaniorum_2c_M_contig6_15525_1, E_crouaniorum_2c_M_contig18_4223_1, E_crouaniorum_2c_M_contig22_6655_1, E_crouaniorum_2c_M_contig6_15297_1, E_crouaniorum_2c_M_contig2_5133_1, E_crouaniorum_2c_M_contig7_16174_1, E_crouaniorum_2c_M_contig9_17650_1, E_crouaniorum_2c_M_contig9_17395_1, E_crouaniorum_2c_M_contig7_16424_1, E_crouaniorum_2c_M_contig12_1928_1, E_crouaniorum_2c_M_contig54_14810_1, E_crouaniorum_2c_M_contig2_5227_1, E_crouaniorum_2c_M_contig28_8261_1, E_crouaniorum_2c_M_contig3_9127_1, E_crouaniorum_2c_M_contig2_5328_1, E_crouaniorum_2c_M_contig25_7518_1, E_crouaniorum_2c_M_contig45_13059_1, E_crouaniorum_2c_M_contig37_11113_1